A KEGG organism pathway
Organism: Streptomyces ficellus (Prokaryotes > Bacteria > Actinomycetota > Streptomyces)
Projected from a reference pathway through KEGG orthologs, so not all of it need apply to this organism.

Reactions:
* 2-Hydroxy-5-methyl-1-naphthoate => 2,7-Dihydroxy-5-methyl-1-naphthoate. 2-Hydroxy-5-methyl-1-naphthoate + 2 Reduced ferredoxin + 2 H+ + Oxygen <=> 2,7-Dihydroxy-5-methyl-1-naphthoate + 2 Oxidized ferredoxin + H2O (R10796, EC 1.14.15.31). Catalysed by 2-hydroxy-5-methyl-1-naphthoate 7-hydroxylase: EIZ62_05535, EIZ62_15365, EIZ62_18440, EIZ62_30720.
* D-Mannose 1-phosphate <=> NDP-D-mannose (R11429). Catalysed by NDP-mannose synthase: EIZ62_02335.
* NDP-D-mannose <=> NDP-4-oxo-6-deoxy-D-mannose (R11430). Catalysed by NDP-hexose 4,6-dehydratase: EIZ62_02330.
* NDP-2-amino-4-oxo-2,6-dideoxy-D-galactose <=> NDP-2-amino-2,6-dideoxy-D-galactose (R11433). Catalysed by NDP-hexose 4-ketoreductase: EIZ62_02340, EIZ62_10935.

Other genes on the map:
* EIZ62_03960: epoxide hydrolase [K21159]

The pathway described above: Biosynthesis of enediyne antibiotics - Streptomyces ficellus
KEGG pathway sfic01059
Class: Metabolism > Metabolism of terpenoids and polyketides
